Serine biosynthesis in Rugosibacter aromaticivorans Ca6

Genome GCF_000934545.1 (Betaproteobacteria); 4 of 4 orthologous groups present.

- SerA, Phosphoglycerate dehydrogenase (COG0111; EC 1.1.1.95): PG1C_RS08865 (WP_202634451.1, 397 aa)
  (2R)-3-phosphoglycerate + NAD(+) = 3-phosphooxypyruvate + NADH + H(+)
- SerC, Phosphoserine aminotransferase (COG1932; EC 2.6.1.52): PG1C_RS08870 (WP_202634452.1, 364 aa)
  (1) O-phospho-L-serine + 2-oxoglutarate = 3-phosphooxypyruvate + L-glutamate. (2) 4-(phosphooxy)-L-threonine + 2-oxoglutarate = (R)-3-hydroxy-2-oxo-4-phosphooxybutanoate + L-glutamate
- SerB, Phosphoserine phosphatase (COG0560; EC 3.1.3.3): PG1C_RS03340 (WP_202636902.1, 221 aa), PG1C_RS11270 (WP_202634860.1, 479 aa), PG1C_RS13965 (WP_202635326.1, 202 aa)
  (1) O-phospho-L-serine + H2O = L-serine + phosphate. (2) O-phospho-D-serine + H2O = D-serine + phosphate
- GlyA, Glycine/serine hydroxymethyltransferase (COG0112; EC 2.1.2.1): PG1C_RS01895 (WP_202635756.1, 414 aa)
  (6R)-5,10-methylene-5,6,7,8-tetrahydrofolate + glycine + H2O = (6S)-5,6,7,8-tetrahydrofolate + L-serine
